Organism: Amycolatopsis dendrobii. Proteins placed by automatic annotation (unreviewed entries).

Sub-pathway: 2-oxobutanoate from L-threonine
Step 1 of 1: threonine ammonia-lyase (EC 4.3.1.19). Genes: ilvA (H4281_18930, A0A7W3VY42)
  L-threonine = 2-oxobutanoate + NH4(+) [RHEA:22108]

Sub-pathway: 2-oxobutanoate from pyruvate
Step 1 of 3: (R)-citramalate synthase (EC 2.3.3.21). Genes: H4281_18620 (A0A7W3ZBU0)
  pyruvate + acetyl-CoA + H2O = (3R)-citramalate + CoA + H(+) [RHEA:19045]

Sub-pathway: L-isoleucine from 2-oxobutanoate
Step 1 of 4: acetolactate synthase (EC 2.2.1.6). Genes: ilvN (H4281_18715, A0A7W3VXQ0), H4281_18720 (A0A7W3VY61)
  2 pyruvate + H(+) = (2S)-2-acetolactate + CO2 [RHEA:25249]
Step 2 of 4: ketol-acid reductoisomerase (NADP(+)) (EC 1.1.1.86); ketol-acid reductoisomerase [NAD(P)(+)] (EC 1.1.1.383). Genes: ilvC (H4281_18710, A0A7W3VYS4)
  (2R)-2,3-dihydroxy-3-methylbutanoate + NADP(+) = (2S)-2-acetolactate + NADPH + H(+) [RHEA:22068]
  (2R,3R)-2,3-dihydroxy-3-methylpentanoate + NADP(+) = (S)-2-ethyl-2-hydroxy-3-oxobutanoate + NADPH + H(+) [RHEA:13493]
Step 3 of 4: dihydroxy-acid dehydratase (EC 4.2.1.9). Genes: ilvD (H4281_18730, A0A7W3VXQ2)
  (2R)-2,3-dihydroxy-3-methylbutanoate = 3-methyl-2-oxobutanoate + H2O [RHEA:24809]
  (2R,3R)-2,3-dihydroxy-3-methylpentanoate = (S)-3-methyl-2-oxopentanoate + H2O [RHEA:27694]
Step 4 of 4: branched-chain-amino-acid transaminase (EC 2.6.1.42). Genes: H4281_44275 (A0A7W3W7C6)
  L-leucine + 2-oxoglutarate = 4-methyl-2-oxopentanoate + L-glutamate [RHEA:18321]
  L-isoleucine + 2-oxoglutarate = (S)-3-methyl-2-oxopentanoate + L-glutamate [RHEA:24801]
  L-valine + 2-oxoglutarate = 3-methyl-2-oxobutanoate + L-glutamate [RHEA:24813]

Pathway: L-isoleucine biosynthesis (amino-acid biosynthesis) in Amycolatopsis dendrobii.
